Pantothenate and CoA biosynthesis in Trypanosoma cruzi (strain CL Brener)
Subsystem of Path2Models BMID000000141095, a genome-scale metabolic model of Trypanosoma cruzi (strain CL Brener). It holds 5 reactions and 4 genes.
The model assigns no subsystems; reactions are grouped by the KEGG pathway of their KEGG reaction, so a group may be only a fragment of its pathway. Arrows are two-way because the pipeline did not curate directions.

1. ATP:dephospho-CoA 3'-phosphotransferase, EC 2.7.1.24
   H(+) + CoA + ADP ⇌ ATP + 3'-dephospho-CoA(2-)  (intracellular)
   Genes: 511825_210

2. N-[(R)-4'-Phosphopantothenoyl]-L-cysteine carboxy-lyase, EC 4.1.1.36
   H(+) + N-[(R)-4-phosphonatopantothenoyl]-L-cysteinate ⇌ CO(2) + D-pantetheine 4'-phosphate  (intracellular)
   Genes: 507021_110

3. ATP:pantothenate 4'-phosphotransferase, EC 2.7.1.33, 2.7.1.34
   H(+) + D-pantetheine 4'-phosphate + ADP ⇌ pantetheine + ATP  (intracellular)
   Genes: 506779_80 or 511153_120

4. ATP:pantothenate 4'-phosphotransferase, EC 2.7.1.33
   H(+) + N-[(R)-4-phosphonatopantothenoyl]-L-cysteinate + ADP ⇌ ATP + N-[(R)-pantothenoyl]-L-cysteinate  (intracellular)
   Genes: 506779_80 or 511153_120

5. ATP:pantothenate 4'-phosphotransferase, EC 2.7.1.33
   H(+) + (R)-4'-phosphopantothenate + ADP ⇌ ATP + (R)-pantothenate  (intracellular)
   Genes: 506779_80 or 511153_120